# Phytohormone action > gibberellin > biosynthesis > ent-copalyl diphosphate synthase

Organism: Selaginella moellendorffii
Source: MapMan bin assignment (PLAZA 5.0)

Genes assigned to this bin (8):
- SMO198G0112
- SMO203G0004
- SMO302G0041
- SMO343G0056
- SMO364G0751
- SMO367G0910
- SMO367G0952
- SMO367G1108

Identifier: 11.6.1.1
Parent bin: Phytohormone action > gibberellin > biosynthesis
